Organism: Zhongshania antarctica. Proteins placed by automatic annotation (unreviewed entries).

Sub-pathway: cob(II)yrinate a,c-diamide from sirohydrochlorin (anaerobic route)
Step 6 of 10: cobalt-precorrin-5B (C(1))-methyltransferase (EC 2.1.1.195). Genes: cbiD (HNQ57_001186, A0A840R2U3)
  Co-precorrin-5B + S-adenosyl-L-methionine = Co-precorrin-6A + S-adenosyl-L-homocysteine [RHEA:26285]

Sub-pathway: adenosylcobalamin from cob(II)yrinate a,c-diamide
Step 2 of 7: corrinoid adenosyltransferase (EC 2.5.1.17). Genes: HNQ57_002363 (A0A840R678), HNQ57_002351 (A0A840R6P5)
  2 cob(II)yrinate a,c diamide + reduced [electron-transfer flavoprotein] + 2 ATP = 2 adenosylcob(III)yrinate a,c-diamide + 2 triphosphate + oxidized [electron-transfer flavoprotein] + 3 H(+) [RHEA:11528]
  2 cob(II)alamin + reduced [electron-transfer flavoprotein] + 2 ATP = 2 adenosylcob(III)alamin + 2 triphosphate + oxidized [electron-transfer flavoprotein] + 3 H(+) [RHEA:28671]
Step 5 of 7: adenosylcobinamide-phosphate guanylyltransferase (EC 2.7.7.62); adenosylcobinamide kinase (EC 2.7.1.156). Genes: HNQ57_002362 (A0A840R6G6)
  adenosylcob(III)inamide phosphate + GTP + H(+) = adenosylcob(III)inamide-GDP + diphosphate [RHEA:22712]
  adenosylcob(III)inamide + ATP = adenosylcob(III)inamide phosphate + ADP + H(+) [RHEA:15769]
  adenosylcob(III)inamide + GTP = adenosylcob(III)inamide phosphate + GDP + H(+) [RHEA:15765]
Step 7 of 7: adenosylcobinamide-GDP ribazoletransferase (EC 2.7.8.26). Genes: cobS (HNQ57_002105, A0A840R4T9)
  alpha-ribazole 5'-phosphate + adenosylcob(III)inamide-GDP = adenosylcob(III)alamin 5'-phosphate + GMP + H(+) [RHEA:23560]
  alpha-ribazole + adenosylcob(III)inamide-GDP = adenosylcob(III)alamin + GMP + H(+) [RHEA:16049]

Sub-pathway: precorrin-2 from uroporphyrinogen III
Step 1 of 1: uroporphyrinogen-III C-methyltransferase (EC 2.1.1.107); precorrin-2 dehydrogenase (EC 1.3.1.76); sirohydrochlorin ferrochelatase (EC 4.99.1.4). Genes: cysG (HNQ57_001779, A0A840R517)
  uroporphyrinogen III + 2 S-adenosyl-L-methionine = precorrin-2 + 2 S-adenosyl-L-homocysteine + H(+) [RHEA:32459]
  precorrin-2 + NAD(+) = sirohydrochlorin + NADH + 2 H(+) [RHEA:15613]
  siroheme + 2 H(+) = sirohydrochlorin + Fe(2+) [RHEA:24360]

Not placed at a step:
Other members. Genes: cobD (HNQ57_000127, A0A840QZM2), HNQ57_001192 (A0A840R1D9), HNQ57_001188 (A0A840R1J4), HNQ57_001190 (A0A840R2D1), HNQ57_001187 (A0A840R2Z9), HNQ57_001189 (A0A840R316), HNQ57_001193 (A0A840R3A5), cobQ (HNQ57_002356, A0A840R5I3)

Pathway: adenosylcobalamin biosynthesis (cofactor biosynthesis) in Zhongshania antarctica.
